3-deoxy-D-manno-octulosonate biosynthesis in Paramuribaculum intestinale

Class: Carbohydrate biosynthesis. Proteins placed by automatic annotation (unreviewed entries).

Sub-pathway: 3-deoxy-D-manno-octulosonate from D-ribulose 5-phosphate
Step 2 of 3: 3-deoxy-8-phosphooctulonate synthase (EC 2.5.1.55). Genes: C5O25_01515 (A0A2V1IWK0)
  D-arabinose 5-phosphate + phosphoenolpyruvate + H2O = 3-deoxy-alpha-D-manno-2-octulosonate-8-phosphate + phosphate [RHEA:14053]
